One subsystem of AGORA2 Paracoccus yeei ATCC BAA 599, a genome-scale metabolic model of Paracoccus yeei ATCC BAA 599, version 2.01: 4 reactions and 3 genes.
Reactions are grouped by the subsystem they have in other AGORA2 strains.

reaction | equation | compartment | EC | gene rule | PMID
salicylate,NADH:oxygen oxidoreductase | 4-Hydroxymethylsalicylate + 2 H+ + NADH + O2 => 4-Hydroxymethylcatechol + CO2 + H2O + NAD+ | cytoplasm | 1.14.13.1 | g.242186.CDS.3403 or g.242186.CDS.3460 | -
salicylate,NADH:oxygen oxidoreductase | 2 H+ + m-Cresotic acid + NADH + O2 => 4-Methylcatechol + CO2 + H2O + NAD+ | cytoplasm | 1.14.13.1 | g.242186.CDS.3403 or g.242186.CDS.3460 | -
Acetyl-CoA:acetoacetyl-CoA transferase, alpha subunit (EC 2.8.3.8) | Naphthyl-2-methyl-succinic acid + Succinyl-CoA <=> Naphthyl-2-methyl-succinyl-CoA + Succinate | cytoplasm | 2.8.3.- | unknown gene and g.242186.CDS.31 | -
salicylate,NADH:oxygen oxidoreductase | 3-Methylsalicylate + 2 H+ + NADH + O2 => 3-Methylcatechol + CO2 + H2O + NAD+ | cytoplasm | 1.14.13.1 | g.242186.CDS.3403 or g.242186.CDS.3460 | -

Subsystem: Naphthalene degradation